# Polyketide sugar unit biosynthesis - Wenzhouxiangella marina
KEGG pathway wma00523
Organism: Wenzhouxiangella marina (Prokaryotes > Bacteria > other Gammaproteobacteria > Wenzhouxiangella)
Derived from the reference map by orthology, which does not show that the pathway is active here.
Only part of this genome's gene assignments is listed here.
Class: Metabolism > Metabolism of terpenoids and polyketides

[dTDP-L-Rha biosynthesis, Glc-1P => dTDP-L-Rha (module M00793, complete in this genome)]
1) D-Glucose 1-phosphate => dTDP-glucose. dTTP + D-Glucose 1-phosphate <=> Diphosphate + dTDP-glucose (R02328, EC 2.7.7.24). Catalysed by glucose-1-phosphate thymidylyltransferase: WM2015_2019.
2) dTDP-glucose => dTDP-4-oxo-6-deoxy-D-glucose. dTDP-glucose <=> dTDP-4-oxo-6-deoxy-D-glucose + H2O (R06513, EC 4.2.1.46). Catalysed by dTDP-glucose 4,6-dehydratase: WM2015_2020.
3) dTDP-4-oxo-6-deoxy-D-glucose <=> dTDP-4-dehydro-beta-L-rhamnose (R06514, EC 5.1.3.13). Catalysed by dTDP-4-dehydrorhamnose 3,5-epimerase: WM2015_2018.
4) dTDP-4-dehydro-beta-L-rhamnose => dTDP-L-rhamnose. dTDP-L-rhamnose + NADP+ <=> dTDP-4-dehydro-beta-L-rhamnose + NADPH + H+ (R02777, EC 1.1.1.133). Catalysed by dTDP-4-dehydrorhamnose reductase: WM2015_2017.

[Modules complete in this genome]
* dTDP-L-Rha biosynthesis, Glc-1P => dTDP-L-Rha (M00793)
